Hydrogen sulfide biosynthesis in Lasiodiplodia theobromae

Class: Sulfur metabolism. Proteins placed by automatic annotation (unreviewed entries).

Sub-pathway: sulfite from sulfate
Step 1 of 3: sulfate adenylyltransferase (EC 2.7.7.4); adenylyl-sulfate kinase (EC 2.7.1.25). Genes: MET3 (DBV05_g1021, A0A5N5DSC3)
  sulfate + ATP + H(+) = adenosine 5'-phosphosulfate + diphosphate [RHEA:18133]
  adenosine 5'-phosphosulfate + ATP = 3'-phosphoadenylyl sulfate + ADP + H(+) [RHEA:24152]
Step 2 of 3: adenylyl-sulfate kinase (EC 2.7.1.25). Genes: sD (DBV05_g5348, A0A5N5DDZ5)
  adenosine 5'-phosphosulfate + ATP = 3'-phosphoadenylyl sulfate + ADP + H(+) [RHEA:24152]
